Adenosylcobalamin biosynthesis in Sagittula marina

Class: Cofactor biosynthesis. Proteins placed by automatic annotation (unreviewed entries).

Sub-pathway: cob(II)yrinate a,c-diamide from precorrin-2 (aerobic route)
Step 9 of 10: hydrogenobyrinic acid a,c-diamide synthase (glutamine-hydrolyzing) (EC 6.3.5.9). Genes: cobB (GGQ68_003595, A0A7W6DR42)
  hydrogenobyrinate + 2 L-glutamine + 2 ATP + 2 H2O = hydrogenobyrinate a,c-diamide + 2 L-glutamate + 2 ADP + 2 phosphate + 2 H(+) [RHEA:12544]

Sub-pathway: adenosylcobalamin from cob(II)yrinate a,c-diamide
Step 2 of 7: corrinoid adenosyltransferase (EC 2.5.1.17). Genes: GGQ68_002643 (A0A7W6DPB5)
  2 cob(II)yrinate a,c diamide + reduced [electron-transfer flavoprotein] + 2 ATP = 2 adenosylcob(III)yrinate a,c-diamide + 2 triphosphate + oxidized [electron-transfer flavoprotein] + 3 H(+) [RHEA:11528]
  2 cob(II)alamin + reduced [electron-transfer flavoprotein] + 2 ATP = 2 adenosylcob(III)alamin + 2 triphosphate + oxidized [electron-transfer flavoprotein] + 3 H(+) [RHEA:28671]
Step 2 of 7: corrinoid adenosyltransferase (EC 2.5.1.17). Genes: GGQ68_002275 (A0A7W6GSM2)
  2 cob(II)alamin + reduced [electron-transfer flavoprotein] + 2 ATP = 2 adenosylcob(III)alamin + 2 triphosphate + oxidized [electron-transfer flavoprotein] + 3 H(+) [RHEA:28671]
  2 cob(II)yrinate a,c diamide + reduced [electron-transfer flavoprotein] + 2 ATP = 2 adenosylcob(III)yrinate a,c-diamide + 2 triphosphate + oxidized [electron-transfer flavoprotein] + 3 H(+) [RHEA:11528]
Step 5 of 7: adenosylcobinamide-phosphate guanylyltransferase (EC 2.7.7.62); adenosylcobinamide kinase (EC 2.7.1.156). Genes: GGQ68_002254 (A0A7W6DQM5)
  adenosylcob(III)inamide phosphate + GTP + H(+) = adenosylcob(III)inamide-GDP + diphosphate [RHEA:22712]
  adenosylcob(III)inamide + ATP = adenosylcob(III)inamide phosphate + ADP + H(+) [RHEA:15769]
  adenosylcob(III)inamide + GTP = adenosylcob(III)inamide phosphate + GDP + H(+) [RHEA:15765]
Step 7 of 7: adenosylcobinamide-GDP ribazoletransferase (EC 2.7.8.26). Genes: cobS (GGQ68_002252, A0A7W6DNN1)
  alpha-ribazole + adenosylcob(III)inamide-GDP = adenosylcob(III)alamin + GMP + H(+) [RHEA:16049]
  alpha-ribazole 5'-phosphate + adenosylcob(III)inamide-GDP = adenosylcob(III)alamin 5'-phosphate + GMP + H(+) [RHEA:23560]
Step 7 of 7: adenosylcobinamide-GDP ribazoletransferase (EC 2.7.8.26). Genes: cobS (GGQ68_001840, A0A7W6DMJ7)
  alpha-ribazole 5'-phosphate + adenosylcob(III)inamide-GDP = adenosylcob(III)alamin 5'-phosphate + GMP + H(+) [RHEA:23560]
  alpha-ribazole + adenosylcob(III)inamide-GDP = adenosylcob(III)alamin + GMP + H(+) [RHEA:16049]

Not placed at a step:
Member: threonine-phosphate decarboxylase (EC 4.1.1.81). Genes: GGQ68_002258 (A0A7W6DSK5)
  O-phospho-L-threonine + H(+) = (R)-1-aminopropan-2-yl phosphate + CO2 [RHEA:11492]
Other members. Genes: GGQ68_003596 (A0A7W6DQB4), GGQ68_003598 (A0A7W6DUP8), cobD (GGQ68_002257, A0A7W6DVA6), GGQ68_003601 (A0A7W6DVB0), GGQ68_003599 (A0A7W6DW63), GGQ68_003600 (A0A7W6DXW0), cobQ (GGQ68_002261, A0A7W6GSU3), GGQ68_003602 (A0A7W6GT96)
